Protoporphyrin-IX biosynthesis in Trachymyrmex cornetzi

Class: Porphyrin-containing compound metabolism. Proteins placed by automatic annotation (unreviewed entries).

Sub-pathway: 5-aminolevulinate from glycine
Step 1 of 1: 5-aminolevulinate synthase (EC 2.3.1.37). Genes: ALC57_12860 (A0A151J0E1)
  succinyl-CoA + glycine + H(+) = 5-aminolevulinate + CO2 + CoA [RHEA:12921]

Sub-pathway: coproporphyrinogen-III from 5-aminolevulinate
Step 1 of 4: porphobilinogen synthase (EC 4.2.1.24). Genes: ALC57_13700 (A0A195DMQ8)
  2 5-aminolevulinate = porphobilinogen + 2 H2O + H(+) [RHEA:24064]
Step 3 of 4: uroporphyrinogen-III synthase (EC 4.2.1.75). Genes: ALC57_18102 (A0A151ISI1)
  hydroxymethylbilane = uroporphyrinogen III + H2O [RHEA:18965]
Step 4 of 4: uroporphyrinogen decarboxylase (EC 4.1.1.37). Genes: ALC57_06417 (A0A151J8V8)
  uroporphyrinogen III + 4 H(+) = coproporphyrinogen III + 4 CO2 [RHEA:19865]
  uroporphyrinogen I + 4 H(+) = coproporphyrinogen I + 4 CO2 [RHEA:31239]

Sub-pathway: protoporphyrin-IX from protoporphyrinogen-IX
Step 1 of 1: protoporphyrinogen oxidase (EC 1.3.3.4). Genes: ALC57_13122 (A0A195DPA8)
  protoporphyrinogen IX + 3 O2 = protoporphyrin IX + 3 H2O2 [RHEA:25576]

Not placed at a step:
Other members. Genes: ALC57_17499 (A0A195DBU7), ALC57_12438 (A0A195DS93)
